MT1M: predicted functional interactions
Reactome functional interaction network. Organism: Homo sapiens.

MT1M has a predicted functional interaction (classifier score) with MT1E (0.93), MT1G (0.92).